Tetrahydrofolate interconversion in Drosophila erecta

Class: One-carbon metabolism. Proteins placed by automatic annotation (unreviewed entries).

Member: glycine hydroxymethyltransferase (EC 2.1.2.1). Genes: Dere\GG18461 (Dere_GG18461, B3NSZ1)
  (6R)-5,10-methylene-5,6,7,8-tetrahydrofolate + glycine + H2O = (6S)-5,6,7,8-tetrahydrofolate + L-serine [RHEA:15481]
Member: methylenetetrahydrofolate dehydrogenase (NADP(+)) (EC 1.5.1.5); methenyltetrahydrofolate cyclohydrolase (EC 3.5.4.9); formate--tetrahydrofolate ligase (EC 6.3.4.3). Genes: Dere\GG17628 (Dere_GG17628, B3P1M0)
  (6R)-5,10-methylene-5,6,7,8-tetrahydrofolate + NADP(+) = (6R)-5,10-methenyltetrahydrofolate + NADPH [RHEA:22812]
  (6R)-5,10-methenyltetrahydrofolate + H2O = (6R)-10-formyltetrahydrofolate + H(+) [RHEA:23700]
  (6S)-5,6,7,8-tetrahydrofolate + formate + ATP = (6R)-10-formyltetrahydrofolate + ADP + phosphate [RHEA:20221]
Other members. Genes: Dere\GG15499 (Dere_GG15499, B3NGU8)
